Organism: Formivibrio citricus. Proteins placed by automatic annotation (unreviewed entries).

Other members. Genes: SAMN05660284_02702 (A0A1I5DM77)

Pathway: L-methionine biosynthesis via salvage pathway (amino-acid biosynthesis) in Formivibrio citricus.
